L-proline biosynthesis in Pseudomonas taiwanensis

Class: Amino-acid biosynthesis. Proteins placed by automatic annotation (unreviewed entries).

Sub-pathway: L-glutamate 5-semialdehyde from L-glutamate
Step 1 of 2: glutamate 5-kinase (EC 2.7.2.11). Genes: proB (ICN73_02985, A0A7L9GJ21)
  L-glutamate + ATP = L-glutamyl 5-phosphate + ADP [RHEA:14877]
Step 2 of 2: glutamate-5-semialdehyde dehydrogenase (EC 1.2.1.41). Genes: proA (ICN73_09660, A0A7L9GMY9)
  L-glutamate 5-semialdehyde + phosphate + NADP(+) = L-glutamyl 5-phosphate + NADPH + H(+) [RHEA:19541]

Sub-pathway: L-proline from L-glutamate 5-semialdehyde
Step 1 of 1: pyrroline-5-carboxylate reductase (EC 1.5.1.2). Genes: proC (ICN73_08185, A0A7L9GKK3)
  L-proline + NADP(+) = (S)-1-pyrroline-5-carboxylate + NADPH + 2 H(+) [RHEA:14109]
  L-proline + NAD(+) = (S)-1-pyrroline-5-carboxylate + NADH + 2 H(+) [RHEA:14105]
